Agmatine biosynthesis in Melittangium boletus DSM 14713

Class: Amine and polyamine biosynthesis. Proteins placed by automatic annotation (unreviewed entries).

Sub-pathway: agmatine from L-arginine
Step 1 of 1: arginine decarboxylase (EC 4.1.1.19). Genes: speA (MEBOL_000391, A0A286NV53)
  L-arginine + H(+) = agmatine + CO2 [RHEA:17641]
